PCDH18: predicted functional interactions
Reactome functional interaction network. Organism: Homo sapiens.

PCDH18 has a predicted functional interaction (classifier score) with PCDHB15 (0.89), PCDHGB1 (0.92).